Organism: Rattus norvegicus (translated from human by orthology)

Regulation collected from pathway and interaction resources:
1. Binding partners, no direction known: Ikbkg [InnateDB, Lit-BM-17; PMID 20098747]

Target: Mzt2
Identifier: A0A8I5ZVW0